Pyruvate metabolism in Streptomyces albus subsp albus NRRL B 1811
Subsystem of EMBL GEMs Streptomyces albus subsp albus NRRL B 1811, a genome-scale metabolic model of Streptomyces albus subsp albus NRRL B 1811. It holds 13 reactions and 17 genes.
The model file names no subsystems; reactions are grouped by the subsystem or pathway that their identifiers have in BiGG, VMH, KEGG or MetaCyc, so a group may be only a fragment of its pathway.

1. Acetate kinase (ACKr), EC 2.7.2.15
   Acetate + ATP <-> Acetyl phosphate + ADP  (cytosol)
   Genes: NR995_RS09345 [WP_016469865_1]

2. Phosphotransacetylase (PTAr), EC 2.3.1.8
   Acetyl-CoA + Phosphate <-> Acetyl phosphate + Coenzyme A  (cytosol)
   Genes: pta [WP_016469866_1]

3. Acetyl-CoA synthetase (ACS), EC 6.2.1.1
   Acetate + ATP + Coenzyme A -> Acetyl-CoA + AMP + Diphosphate  (cytosol)
   Genes: acs [WP_016473032_1] or NR995_RS32460 [WP_016473186_1] or WP_031174837.1

4. Acetaldehyde dehydrogenase (acetylating) (ACALD), EC 1.2.1.10
   Acetaldehyde + Coenzyme A + Nicotinamide adenine dinucleotide <-> Acetyl-CoA + H+ + Nicotinamide adenine dinucleotide - reduced  (cytosol)
   Genes: NR995_RS30630 [WP_031175160_1] or WP_031176299.1

5. Aldose reductase (acetol) (ALR3)
   Acetol + H+ + Nicotinamide adenine dinucleotide phosphate - reduced -> (S)-Propane-1,2-diol + Nicotinamide adenine dinucleotide phosphate  (cytosol)

6. D-Lactaldehyde NAD+ oxidoreductase (glutathione-formylating) (LALDO)
   Reduced glutathione + D-Lactaldehyde + Nicotinamide adenine dinucleotide <-> H+ + (R)-S-Lactoylglutathione + Nicotinamide adenine dinucleotide - reduced  (cytosol)
   Genes: NR995_RS22835 [WP_016468725_1] or NR995_RS18255 [WP_016472491_1]

7. L LACD (L_LACD)
   L-Lactate + 2 Ferricytochrome c -> Pyruvate + 2 Ferrocytochrome c C42H53FeN8O6S2  (cytosol)
   Genes: NR995_RS22985 [WP_016468696_1]

8. Pyruvate flavodoxin oxidoreductase (PFOR), EC 1.2.7.-, 1.2.7.1
   Coenzyme A + H+ + Pyruvate + Flavodoxin (oxidized) - obsolete -> Acetyl-CoA + CO2 + Flavodoxin (reduced) - obsolete  (cytosol)
   Genes: NR995_RS27270 [WP_016467843_1] and NR995_RS03780 [WP_041969073_1]

9. Pyruvate Oxidase (2) (POX2)
   H+ + H2O + 1.5 O2 + Phosphate + Pyruvate -> Acetyl phosphate + CO2 + 2 Hydrogen peroxide  (cytosol)
   Genes: NR995_RS00685 [WP_016471684_1]

10. Pyruvate decarboxylase (PYRDC), EC 4.1.1.1
   H+ + Pyruvate -> Acetaldehyde + CO2  (cytosol)
   Genes: WP_016471053.1

11. Alcohol dehydrogenase  reverse rxn  acetaldehyde   ethanol (ALCD2ir), EC 1.1.1.71
   Acetaldehyde + H+ + Nicotinamide adenine dinucleotide - reduced -> Ethanol + Nicotinamide adenine dinucleotide  (cytosol)
   Genes: NR995_RS04345 [WP_016470946_1] or WP_041968864.1

12. Alcohol dehydrogenase (ethanol) (ALCD2x), EC 1.1.1.71
   Ethanol + Nicotinamide adenine dinucleotide <-> Acetaldehyde + H+ + Nicotinamide adenine dinucleotide - reduced  (cytosol)
   Genes: NR995_RS22835 [WP_016468725_1] or NR995_RS04345 [WP_016470946_1] or NR995_RS18255 [WP_016472491_1] or WP_041968864.1

13. Oxaloacetate decarboxylase (OAADC), EC 4.1.1.3
   H+ + Oxaloacetate -> CO2 + Pyruvate  (cytosol)
   Genes: eda [WP_016468715_1]